Organism: Castanea mollissima
Source: PlantRegMap (part 1 of 3)

Genes with the motif in their promoter (4983):
g20586, g47831, maker-scaffold00064-augustus-gene-0.30, g51767, g76929, maker-scaffold06492-snap-gene-0.11, g80323, g69829, maker-scaffold18715-augustus-gene-0.2, g70775, g15858, augustus_masked-scaffold00732-abinit-gene-0.2, g57467, g66284, augustus_masked-scaffold01326-abinit-gene-0.7, g41280, g47761, augustus_masked-scaffold07745-abinit-gene-0.1, g5897, g44465, g50444, g39706, g8092, g46056, augustus_masked-scaffold03164-abinit-gene-0.2,
g24826, g3448, g4569, maker-scaffold00263-augustus-gene-1.26, maker-scaffold11438-augustus-gene-0.4, g2732, g72368, g3290, g10541, g36280, g22406, snap_masked-scaffold08891-abinit-gene-0.5, maker-scaffold04550-augustus-gene-0.19, g64395, g69037, g14715, g21054, g14007, maker-scaffold01828-snap-gene-0.29, g53256, g2424, maker-scaffold06189-snap-gene-0.17, maker-scaffold11174-snap-gene-0.10, g63121, g8683,
g35434, maker-scaffold10860-augustus-gene-0.3, g62963, g22898, g70242, maker-scaffold02215-snap-gene-0.29, g53818, maker-scaffold02097-snap-gene-0.31, g35271, g15760, g18586, g50033, g33674, g52671, g50900, g22808, snap_masked-scaffold04309-abinit-gene-0.9, g13450, g13709, augustus_masked-scaffold01594-abinit-gene-0.6, g30314, g67446, g59076, g9390, g59926,
g41714, maker-scaffold18589-augustus-gene-0.2, g33575, maker-scaffold01674-augustus-gene-0.30, g46549, g54894, g58638, g51761, g37833, maker-scaffold02367-augustus-gene-0.17, g29154, g23174, maker-scaffold06619-snap-gene-0.10, g29094, g23345, g22109, maker-scaffold05115-snap-gene-0.28, augustus_masked-scaffold03435-abinit-gene-0.3, g5267, maker-scaffold03672-snap-gene-0.24, g56225, g66723, g1327, g55588, g30711,
g14561, g10762, snap_masked-scaffold04647-abinit-gene-0.8, augustus_masked-scaffold40090-abinit-gene-0.0, g17483, g59184, g27319, g16272, g11725, g19718, g51303, g71819, g43409, g45224, g67636, g75928, g10867, g23513, augustus_masked-scaffold05345-abinit-gene-0.1, g61755, g1131, maker-scaffold02863-snap-gene-0.18, g4270, g77191, maker-scaffold02250-snap-gene-0.24,
g37832, g67742, g19201, g14833, g64991, g23400, g13539, g1215, maker-scaffold00334-snap-gene-0.45, g46960, g35043, g77970, g50821, g55072, g6020, g64243, g65964, g67810, g20707, g68235, maker-scaffold01341-snap-gene-0.45, g3100, g4263, augustus_masked-scaffold00732-abinit-gene-0.8, g51994,
maker-scaffold04336-snap-gene-0.25, g68540, augustus_masked-scaffold16070-abinit-gene-0.0, g51076, g11312, maker-scaffold10831-augustus-gene-0.6, g66257, g45122, maker-scaffold05636-augustus-gene-0.11, maker-scaffold12299-augustus-gene-0.7, g36131, snap_masked-scaffold00136-abinit-gene-1.12, g39463, g12435, g14806, g6228, g13172, g59303, g7655, g21549, g53764, g15898, maker-scaffold20298-snap-gene-0.5, g47236, g23225,
maker-scaffold03545-augustus-gene-0.17, g39871, g58252, maker-scaffold14710-snap-gene-0.9, g17760, maker-scaffold17928-augustus-gene-0.3, augustus_masked-scaffold09283-abinit-gene-0.2, g59279, maker-scaffold00406-snap-gene-0.49, g9271, maker-scaffold00844-augustus-gene-0.29, g64291, g58569, g78980, g8684, g1534, g12466, g23180, g27174, g53392, g71391, g59421, g18047, g43748, g20122,
snap_masked-scaffold02641-abinit-gene-0.10, g72520, g65611, g15897, g64920, g12885, g55150, g53954, g68094, g7563, maker-scaffold00038-augustus-gene-0.37, snap_masked-scaffold00218-abinit-gene-1.21, g63586, g53104, maker-scaffold01178-snap-gene-0.43, g52703, maker-scaffold04480-snap-gene-0.14, g55288, augustus_masked-scaffold33564-abinit-gene-0.0, g57503, maker-scaffold02374-augustus-gene-0.19, g6255, maker-scaffold04676-augustus-gene-0.13, g12098, g71183,
maker-scaffold02659-snap-gene-0.28, maker-scaffold14140-augustus-gene-0.5, g7735, g19974, g21930, g72601, g12055, g45629, snap_masked-scaffold06649-abinit-gene-0.3, g10166, maker-scaffold00033-snap-gene-1.42, g60418, g2317, g34224, g64665, g7201, g1098, augustus_masked-scaffold02101-abinit-gene-0.10, g7157, g22677, maker-scaffold11010-augustus-gene-0.9, g73397, g46300, g78582, g9255,
g18195, g78547, g56550, g28627, maker-scaffold01314-snap-gene-0.32, g61061, g21311, g68164, g6977, g57447, g45624, g48144, maker-scaffold01858-snap-gene-0.34, g12347, g16659, g52308, g8151, g29680, g56064, g54152, g47348, snap_masked-scaffold03218-abinit-gene-0.14, g73622, g9835, g35499,
g23777, g29037, g41478, g68588, snap_masked-scaffold03308-abinit-gene-0.21, g27255, g69999, g28186, g63769, g28707, g32984, g67275, g14902, g3926, g45747, g68921, g31727, g10030, g29386, g50454, g9391, g36530, g76549, maker-scaffold01379-snap-gene-0.48, g41342,
g22551, maker-scaffold00476-snap-gene-0.43, g68062, g61728, g17851, g28378, g69143, maker-scaffold00817-augustus-gene-0.51, g46832, g25466, g11752, g60852, g32120, augustus_masked-scaffold15102-abinit-gene-0.0, g50499, g75349, g15090, g17386, g22635, g53440, g17431, g56433, augustus_masked-scaffold11849-abinit-gene-0.0, g66341, g58609,
g31884, g5182, g38224, g24668, g70726, maker-scaffold19254-augustus-gene-0.5, g26213, maker-scaffold10828-snap-gene-0.12, g22217, g77497, g20771, g67960, g22540, g29543, g56102, g61941, g16139, g67646, g27459, maker-scaffold05342-snap-gene-0.15, g38144, g56508, g72444, maker-scaffold00333-snap-gene-0.35, g9559,
maker-scaffold00530-augustus-gene-0.31, g13578, g4233, g46986, maker-scaffold02108-augustus-gene-0.16, maker-scaffold15976-augustus-gene-0.4, maker-scaffold09240-augustus-gene-0.19, augustus_masked-scaffold11930-abinit-gene-0.1, g48004, g22707, g20812, g27626, maker-scaffold03167-snap-gene-0.20, g61189, g29861, g29670, g1929, g4665, g71788, g55096, g41914, g6136, g28900, g19655, g30395,
augustus_masked-scaffold03645-abinit-gene-0.1, g26271, g34331, g8088, g12997, g4063, g12764, g13280, g74916, g17928, g35046, g16702, g19236, g40138, g49826, augustus_masked-scaffold00161-abinit-gene-1.9, snap_masked-scaffold19869-abinit-gene-0.5, g78820, g20897, g1350, g69307, g22218, g27101, g16319, augustus_masked-scaffold07749-abinit-gene-0.1,
g3568, g29712, g22371, maker-scaffold00448-augustus-gene-1.15, maker-scaffold08626-augustus-gene-0.9, g28417, maker-scaffold12119-augustus-gene-0.4, maker-scaffold02112-augustus-gene-0.16, g43449, g23352, g56835, g9432, g17764, g16149, augustus_masked-scaffold02068-abinit-gene-0.2, g40382, g39062, g58651, g51601, g53568, g61112, g18563, g77759, g29458, g6470,
g35177, g16798, g21948, g64182, g53399, g16045, g29747, maker-scaffold07394-augustus-gene-0.14, g71246, g10329, g65205, g827, g5650, maker-scaffold13544-snap-gene-0.7, snap_masked-scaffold00817-abinit-gene-0.32, g36294, maker-scaffold06355-snap-gene-0.14, g51293, g48199, maker-scaffold10628-snap-gene-0.6, g63995, maker-scaffold05232-snap-gene-0.20, augustus_masked-scaffold05666-abinit-gene-0.3, maker-scaffold03432-snap-gene-0.32, augustus_masked-scaffold06517-abinit-gene-0.0,
g1572, maker-scaffold01417-augustus-gene-0.30, g67877, maker-scaffold00215-augustus-gene-0.35, g60576, g54042, g34017, g43096, g3827, augustus_masked-scaffold11007-abinit-gene-0.0, maker-scaffold08354-augustus-gene-0.7, g51421, g6444, maker-scaffold19990-snap-gene-0.6, g44353, g25919, maker-scaffold02588-snap-gene-0.25, g55654, g17445, maker-scaffold09097-snap-gene-0.14, g51704, maker-scaffold00774-augustus-gene-0.47, g10480, g25578, g8872,
g46735, g12607, maker-scaffold00774-augustus-gene-0.49, g13676, maker-scaffold12771-augustus-gene-0.2, g17983, g20654, maker-scaffold24947-augustus-gene-0.4, g75445, g9196, g54032, g5444, g52533, g8758, g16320, maker-scaffold00215-snap-gene-1.20, maker-scaffold06059-snap-gene-0.13, g714, g15282, g31475, g19679, maker-scaffold00423-augustus-gene-0.26, g12001, g15770, g55235,
g52899, maker-scaffold00069-snap-gene-1.72, g52710, g24438, maker-scaffold12092-snap-gene-0.10, g76008, augustus_masked-scaffold03190-abinit-gene-0.1, maker-scaffold00202-augustus-gene-1.17, g51701, g9648, g38467, g17627, g7838, g17341, g14728, g67382, g71067, g58713, g42324, g70168, g60264, g36409, g69144, augustus_masked-scaffold14823-abinit-gene-0.0, g63865,
g7543, g9776, g72793, g7141, g44050, g35537, g46262, maker-scaffold04945-augustus-gene-0.14, g30671, g64447, g48703, g59091, g48324, snap_masked-scaffold03819-abinit-gene-0.19, maker-scaffold00635-augustus-gene-0.17, g40021, g59361, g64466, maker-scaffold08054-augustus-gene-0.8, g36465, g47144, maker-scaffold10673-augustus-gene-0.10, g76449, g25370, maker-scaffold02041-augustus-gene-0.36,
g16092, g48921, maker-scaffold02228-snap-gene-0.38, g12942, g1304, augustus_masked-scaffold00538-abinit-gene-0.14, augustus_masked-scaffold13800-abinit-gene-0.0, g64465, g43963, g52203, g53045, g54934, g58698, g16203, g14217, g48162, g70927, g1454, g40816, g55812, g43698, g58390, g21327, g36205, g45618,
g48336, g47061, g62415, g42611, maker-scaffold00667-snap-gene-0.48, maker-scaffold17523-snap-gene-0.7, g78105, g42032, maker-scaffold01115-snap-gene-0.40, g48372, maker-scaffold10377-augustus-gene-0.11, g68361, augustus_masked-scaffold06050-abinit-gene-0.1, g21379, g55596, g53010, augustus_masked-scaffold10282-abinit-gene-0.0, g11280, maker-scaffold07113-snap-gene-0.14, maker-scaffold33578-snap-gene-0.2, maker-scaffold00829-snap-gene-0.40, g51768, g14610, g28989, g9317,
g27892, g28293, g21646, g26793, g54951, g60999, g8080, g57064, g13362, augustus_masked-scaffold01252-abinit-gene-0.11, g26506, g45973, g12686, g69351, g27837, g7384, g57580, g12351, g11618, g49992, maker-scaffold11621-augustus-gene-0.4, g17797, g51562, augustus_masked-scaffold09879-abinit-gene-0.0, g71805,
g43373, g15591, g45656, maker-scaffold34656-augustus-gene-0.3, maker-scaffold00365-snap-gene-1.17, g4112, g34997, g39603, g39558, g33431, g12673, g12020, g48321, g6320, g41684, g35687, g22178, g45888, g19401, g43594, g7837, snap_masked-scaffold01117-abinit-gene-0.27, g56896, g40923, g24870,
g53006, maker-scaffold16864-augustus-gene-0.8, augustus_masked-scaffold01010-abinit-gene-0.11, g55321, g4602, g24290, g25238, g66875, maker-scaffold04764-augustus-gene-0.14, maker-scaffold39734-augustus-gene-0.2, g63371, g36656, g44821, g11351, augustus_masked-scaffold00829-abinit-gene-0.7, g48106, g66796, augustus_masked-scaffold01549-abinit-gene-0.4, g3641, g13114, g1342, maker-scaffold18714-snap-gene-0.2, g28074, g20533, g57127,
g21931, g47758, snap_masked-scaffold06808-abinit-gene-0.6, snap_masked-scaffold02582-abinit-gene-0.20, g36122, g38924, g18910, g3543, g35219, g45804, g69827, g36437, maker-scaffold06131-snap-gene-0.14, g71531, g64684, g27949, g20279, g27900, g36081, g12880, g7560, g24276, g45741, g33999, snap_masked-scaffold00212-abinit-gene-1.23,
g6534, g9415, g65490, g52401, g12394, g36218, maker-scaffold13927-snap-gene-0.8, maker-scaffold01210-augustus-gene-0.37, g55313, snap_masked-scaffold00731-abinit-gene-0.17, augustus_masked-scaffold00419-abinit-gene-0.4, maker-scaffold02346-augustus-gene-0.18, g44854, g34319, g33148, maker-scaffold21058-snap-gene-0.3, g35657, g36716, g46883, g21011, g12688, g11078, g50045, g27855, g79593,
g73948, g56118, g34778, g19906, g9760, g2772, g5522, augustus_masked-scaffold05360-abinit-gene-0.3, g30098, augustus_masked-scaffold33742-abinit-gene-0.0, maker-scaffold03295-augustus-gene-0.23, g36200, g58610, g50360, maker-scaffold00640-snap-gene-0.50, maker-scaffold02675-snap-gene-0.17, g73198, g5773, g52423, g65534, g29187, g38904, g30064, maker-scaffold01294-snap-gene-0.32, augustus_masked-scaffold00666-abinit-gene-0.5,
g54001, g78548, g41829, g57476, g67645, g44661, g45997, g50953, augustus_masked-scaffold00481-abinit-gene-0.0, g19693, g55009, g8515, g27004, g68973, g46539, g59899, maker-scaffold22548-augustus-gene-0.2, g76310, augustus_masked-scaffold07278-abinit-gene-0.2, g9090, g55521, augustus_masked-scaffold07987-abinit-gene-0.0, snap_masked-scaffold03664-abinit-gene-0.17, augustus_masked-scaffold01674-abinit-gene-0.0, g72226,
g6949, g29116, g21520, g59909, maker-scaffold16498-augustus-gene-0.2, g54591, augustus_masked-scaffold09807-abinit-gene-0.4, g48511, g3688, g10281, g7706, g32919, g30793, g2614, g62925, maker-scaffold06940-augustus-gene-0.7, g68108, maker-scaffold04296-snap-gene-0.20, g12072, g60370, g15829, maker-scaffold04202-augustus-gene-0.8, g18299, g18245, g75334,
g1294, g31157, g18992, g70507, g7558, g1252, g8307, snap_masked-scaffold02314-abinit-gene-0.8, g29502, g68862, g54972, g63727, maker-scaffold01101-snap-gene-0.47, g22505, g47308, g9080, g78827, g50657, g33419, g28427, g49492, g65586, g63867, g1756, augustus_masked-scaffold02821-abinit-gene-0.11,
g16871, maker-scaffold00436-augustus-gene-0.29, g66772, g14706, maker-scaffold04113-snap-gene-0.10, augustus_masked-scaffold05946-abinit-gene-0.0, maker-scaffold04231-augustus-gene-0.27, g73966, maker-scaffold00851-augustus-gene-0.48, g28539, g17508, g26230, g27550, g61709, g25928, g53249, g56229, g39425, g17388, g24721, g39867, maker-scaffold02564-augustus-gene-0.12, g3524, g38481, maker-scaffold08464-augustus-gene-0.6,
g3956, g22430, g5567, maker-scaffold14061-snap-gene-0.3, g76705, g2922, g27252, g10761, augustus_masked-scaffold16011-abinit-gene-0.1, g2764, g989, g55345, g21056, g42544, maker-scaffold00437-augustus-gene-0.31, maker-scaffold05586-augustus-gene-0.8, g801, g31903, augustus_masked-scaffold02459-abinit-gene-0.7, g21039, g7841, g4355, g3755, g24351, augustus_masked-scaffold00629-abinit-gene-0.26,
g38512, g61354, g26364, g3245, g2439, g27473, g20145, g48305, augustus_masked-scaffold12619-abinit-gene-0.0, g29961, g18948, g69091, g53544, maker-scaffold04264-augustus-gene-0.12, maker-scaffold00098-snap-gene-0.34, g62838, g36274, maker-scaffold03119-snap-gene-0.24, augustus_masked-scaffold01970-abinit-gene-0.11, g23861, g7341, g57749, g45933, g15955, g754,
g1844, augustus_masked-scaffold06558-abinit-gene-0.1, maker-scaffold04297-snap-gene-0.16, g63346, augustus_masked-scaffold03688-abinit-gene-0.4, g73117, maker-scaffold11132-augustus-gene-0.9, g2511, g24431, g2280, g22675, maker-scaffold15418-augustus-gene-0.4, maker-scaffold01430-augustus-gene-0.39, g72791, g62213, g32214, g47318, g80199, maker-scaffold23450-snap-gene-0.3, g15811, g33425, g38710, g16667, g415, g29958,
g13157, g19367, augustus_masked-scaffold06989-abinit-gene-0.0, g37242, g25683, maker-scaffold04031-snap-gene-0.25, g32908, g78047, g26726, g24341, g39344, g42618, g58603, snap_masked-scaffold04299-abinit-gene-0.15, g23860, g27766, g3491, g7806, g53376, g37628, g7512, g53275, g17994, augustus_masked-scaffold03321-abinit-gene-0.0, maker-scaffold08608-snap-gene-0.17,
g56275, g74036, g52267, maker-scaffold00287-augustus-gene-1.23, g31228, g47735, g5360, maker-scaffold00814-snap-gene-0.39, g1508, augustus_masked-scaffold04938-abinit-gene-0.1, augustus_masked-scaffold02430-abinit-gene-0.2, g10889, g45253, g70868, g8342, g73593, maker-scaffold01702-augustus-gene-0.38, g43582, g43721, g22737, g21921, g22736, g41029, maker-scaffold00392-augustus-gene-0.38, g50580,
g51608, g3934, g31271, g71637, augustus_masked-scaffold07720-abinit-gene-0.0, g31250, g41281, g59624, maker-scaffold03806-augustus-gene-0.25, g40956, g36715, g10526, g62519, g12959, g35589, maker-scaffold02402-snap-gene-0.20, g16922, maker-scaffold01010-snap-gene-0.36, g16070, g9893, g37934, augustus_masked-scaffold00390-abinit-gene-0.0, maker-scaffold08467-snap-gene-0.9, maker-scaffold00404-augustus-gene-0.32, maker-scaffold39312-snap-gene-0.2,
g70051, g9298, g20306, maker-scaffold01741-snap-gene-0.22, g76869, g36849, g36448, g64883, maker-scaffold00088-augustus-gene-1.42, g31424, g19265, g29283, g7144, g61316, g2051, g73659, g75448, g2301, g32912, g24384, g5618, g34994, augustus_masked-scaffold00538-abinit-gene-1.2, g51515, maker-scaffold00105-augustus-gene-0.37,
g50810, g5512, maker-scaffold04848-snap-gene-0.22, g24068, maker-scaffold20253-augustus-gene-0.7, g11171, g57197, g9211, g9406, g22105, g28573, g42574, augustus_masked-scaffold00932-abinit-gene-0.15, maker-scaffold08299-augustus-gene-0.10, g51180, augustus_masked-scaffold01244-abinit-gene-0.3, g62054, g5149, g23913, maker-scaffold05852-augustus-gene-0.9, g60695, g62424, g68288, g13630, maker-scaffold02264-snap-gene-0.32,
g6765, g51603, g20116, snap_masked-scaffold00671-abinit-gene-0.31, g35821, g16470, g54270, g44990, g44171, g6897, g38701, g51675, augustus_masked-scaffold01582-abinit-gene-0.13, g32177, g45887, g42042, g54183, g46503, g64183, g58516, g75094, snap_masked-scaffold27663-abinit-gene-0.1, maker-scaffold02960-snap-gene-0.18, g5970, g3081,
snap_masked-scaffold00045-abinit-gene-1.52, g45048, g47692, maker-scaffold15933-augustus-gene-0.9, maker-scaffold11921-snap-gene-0.10, g40342, g17616, g7013, g64973, g57725, g47262, g22954, g76166, g43752, g70429, g23804, g68413, g43910, g30957, g51507, g19017, g7415, g74520, maker-scaffold10793-snap-gene-0.11, g60697,
g5711, g16713, g21852, g14578, g35044, maker-scaffold35426-augustus-gene-0.4, g49584, g14816, g40907, g24188, g61190, g45035, g78070, g18725, g18811, g13913, g64964, g7559, g47176, g53135, g3368, maker-scaffold00069-augustus-gene-1.64, g63160, maker-scaffold09907-augustus-gene-0.7, g34168,
g47587, g40410, maker-scaffold08042-augustus-gene-0.7, g49499, snap_masked-scaffold09290-abinit-gene-0.2, g25429, g29843, g22910, g44418, g75608, g20281, g36552, g40706, g39599, g72422, g4044, g53446, g597, g35036, g21240, g922, g27036, g64160, g4256, g76286,
g52750, augustus_masked-scaffold01289-abinit-gene-0.10, g30640, g42513, g29633, g50985, g38231, g735, augustus_masked-scaffold06995-abinit-gene-0.5, g28527, maker-scaffold04719-snap-gene-0.15, g45815, g38046, g8944, snap_masked-scaffold07503-abinit-gene-0.5, g51808, g57919, g1883, g5935, g9976, g29333, g4572, g7299, g19018, g64588,
g78213, g33413, g38914, g72577, g64311, g67971, maker-scaffold00598-augustus-gene-0.47, maker-scaffold07430-augustus-gene-0.10, g26117, maker-scaffold04448-snap-gene-0.14, g8574, g20301, g32181, maker-scaffold08503-snap-gene-0.11, g8907, augustus_masked-scaffold00894-abinit-gene-0.4, g717, g58255, maker-scaffold02433-augustus-gene-0.7, g15366, g49533, g66552, g40399, g67842, maker-scaffold00164-snap-gene-1.55,
g14895, g35427, g20179, g24151, g12170, g8248, g15763, g75378, g16693, g54633, g14617, g20717, maker-scaffold04971-augustus-gene-0.17, maker-scaffold00702-snap-gene-0.45, g10599, g67728, g32073, g43009, g32112, g6849, g52127, maker-scaffold10207-augustus-gene-0.6, g1435, g77863, g38643,
g3834, g380, g63959, g7149, g24437, g56880, g8519, g32180, g49767, g28189, g66148, g1306, g6240, g64298, maker-scaffold05864-augustus-gene-0.20, g43852, g56817, maker-scaffold07980-snap-gene-0.16, maker-scaffold05540-augustus-gene-0.9, g55405, g22878, g38807, g45307, g66052, g25106,
g15963, g11003, maker-scaffold01789-snap-gene-0.35, g70954, g56826, snap_masked-scaffold03433-abinit-gene-0.14, g1528, g44675, g30676, g35293, augustus_masked-scaffold05002-abinit-gene-0.2, g27117, g54746, g66583, maker-scaffold00188-snap-gene-0.46, g25684, g19611, g74429, g53583, g57091, g55086, g41287, g1727, g23415, g40073,
g29041, g50187, snap_masked-scaffold02582-abinit-gene-0.11, g29200, g5861, snap_masked-scaffold14478-abinit-gene-0.2, g29522, g31555, augustus_masked-scaffold08779-abinit-gene-0.2, g44450, g23710, snap_masked-scaffold22425-abinit-gene-0.3, snap_masked-scaffold10177-abinit-gene-0.1, maker-scaffold00331-snap-gene-1.16, g28925, g61293, g17919, g35064, g27860, g31797, g36322, g12851, g25825, g14908, g33317,
maker-scaffold08321-augustus-gene-0.10, g55651, maker-scaffold00978-augustus-gene-0.43, g49769, g36410, g8582, g16863, maker-scaffold31623-augustus-gene-0.2, g6387, augustus_masked-scaffold00793-abinit-gene-0.2, g49816, g20173, snap_masked-scaffold01527-abinit-gene-0.11, maker-scaffold00108-snap-gene-0.30, g51527, g56920, g41715, g18785, maker-scaffold10414-augustus-gene-0.7, g29632, g8857, g76900, g66797, g14488, maker-scaffold07854-snap-gene-0.23,
g44590, maker-scaffold00188-augustus-gene-0.32, g78787, g71588, g18652, g29941, g45832, maker-scaffold20060-augustus-gene-0.7, g67350, maker-scaffold12244-augustus-gene-0.7, g33247, g45657, g50862, maker-scaffold27485-augustus-gene-0.4, g57178, g32597, g71590, g36785, augustus_masked-scaffold06761-abinit-gene-0.2, g13890, g749, g44541, g80217, g11045, g23935,
g62123, g8495, g7367, maker-scaffold01056-snap-gene-0.39, g44149, g55493, g42716, g47841, g15064, maker-scaffold04209-snap-gene-0.17, maker-scaffold01170-snap-gene-0.40, maker-scaffold13304-snap-gene-0.5, maker-scaffold01480-augustus-gene-0.34, g29691, g62045, g54163, maker-scaffold06398-snap-gene-0.13, g43822, g60974, g58723, g59968, g53078, g64748, g64369, g23782,
g40823, g55741, maker-scaffold07302-augustus-gene-0.9, g29276, g6289, augustus_masked-scaffold10160-abinit-gene-0.2, g57396, g26531, g21193, g68131, g55082, g32014, maker-scaffold04316-snap-gene-0.19, g38951, maker-scaffold03378-augustus-gene-0.26, maker-scaffold02822-augustus-gene-0.24, g32095, augustus_masked-scaffold02957-abinit-gene-0.7, g15121, g11604, g79592, g29150, snap_masked-scaffold12685-abinit-gene-0.2, g58585, g70443,
g42909, g6795, g38580, g4599, maker-scaffold03145-snap-gene-0.19, g54225, g14332, snap_masked-scaffold01667-abinit-gene-0.27, g32225, g72582, maker-scaffold04456-augustus-gene-0.10, augustus_masked-scaffold02682-abinit-gene-0.7, g28703, augustus_masked-scaffold02891-abinit-gene-0.8, g52155, g5568, g3551, g53720, maker-scaffold10325-augustus-gene-0.4, g17709, augustus_masked-scaffold22926-abinit-gene-0.1, g45049, g25231, g30372, g3087,
g16848, g66385, snap_masked-scaffold00261-abinit-gene-1.22, g38063, g61223, g77043, g8679, augustus_masked-scaffold02753-abinit-gene-0.2, g26872, augustus_masked-scaffold09324-abinit-gene-0.0, g51023, g78164, g61435, g30673, maker-scaffold00985-augustus-gene-0.39, g66688, maker-scaffold02544-augustus-gene-0.20, maker-scaffold07005-augustus-gene-0.14, maker-scaffold02392-snap-gene-0.25, g66747, augustus_masked-scaffold02379-abinit-gene-0.7, maker-scaffold07695-augustus-gene-0.18, maker-scaffold03466-augustus-gene-0.15, g40253, g5942,
augustus_masked-scaffold01337-abinit-gene-0.8, g17461, g6755, maker-scaffold06968-snap-gene-0.18, g45471, g819, g56748, g58100, g60292, g71913, g2146, g13301, snap_masked-scaffold03259-abinit-gene-0.32, g55417, g33522, g53209, g18685, g67707, g68481, augustus_masked-scaffold02792-abinit-gene-0.6, g37033, maker-scaffold00087-snap-gene-0.45, g295, g11655, g26612,
g16410, g5983, g61500, augustus_masked-scaffold01838-abinit-gene-0.5, g60753, maker-scaffold02616-snap-gene-0.25, maker-scaffold05675-snap-gene-0.14, maker-scaffold12342-augustus-gene-0.8, g3792, g56604, g17566, g11133, g50921, maker-scaffold32228-augustus-gene-0.4, maker-scaffold07270-snap-gene-0.13, g3289, maker-scaffold12296-augustus-gene-0.5, g1114, maker-scaffold05223-augustus-gene-0.9, maker-scaffold04458-snap-gene-0.18, g33412, g30628, g71854, g78583, g62970,
g65583, g39015, g31580, augustus_masked-scaffold11995-abinit-gene-0.0, augustus_masked-scaffold00445-abinit-gene-0.15, g64932, maker-scaffold04960-augustus-gene-0.22, g22275, g65824, g76018, g26743, g76746, g59007, g72738, g72854, g5660, maker-scaffold05339-snap-gene-0.12, g41278, g35421, g66162, g44210, maker-scaffold01346-snap-gene-0.33, g58562, g47979, g67418,
g61244, maker-scaffold00503-augustus-gene-0.39, g6783, g36210, maker-scaffold01482-snap-gene-0.27, g71240, g8994, g3295, g54162, maker-scaffold14184-snap-gene-0.3, maker-scaffold03629-augustus-gene-0.15, g28821, g71702, g64430, g24937, augustus_masked-scaffold01777-abinit-gene-0.4, g2459, g56446, g75311, maker-scaffold01721-snap-gene-0.25, augustus_masked-scaffold01472-abinit-gene-0.8, g31136, g69165, g52841, g55994,
maker-scaffold00110-snap-gene-0.43, augustus_masked-scaffold04339-abinit-gene-0.0, maker-scaffold03888-augustus-gene-0.17, maker-scaffold07854-snap-gene-0.22, g29619, g33323, g78279, g3466, g44433, g6565, augustus_masked-scaffold02666-abinit-gene-0.6, maker-scaffold02536-augustus-gene-0.19, augustus_masked-scaffold09734-abinit-gene-0.2, g10975, g77944, g8240, g43682, g7209, g1321, augustus_masked-scaffold09883-abinit-gene-0.1, g67430, augustus_masked-scaffold03705-abinit-gene-0.3, g54593, maker-scaffold23546-snap-gene-0.4, g24504,
g31542, g13380, g59344, g31882, g33772, maker-scaffold01377-augustus-gene-0.27, g39804, g24736, maker-scaffold20962-snap-gene-0.3, maker-scaffold00094-augustus-gene-1.37, g16794, g47762, g52178, g29461, maker-scaffold00559-snap-gene-0.26, maker-scaffold01135-snap-gene-0.35, g38617, g75598, maker-scaffold10872-snap-gene-0.10, g15998, g413, maker-scaffold01069-snap-gene-0.34, maker-scaffold11043-snap-gene-0.6, maker-scaffold06506-snap-gene-0.20, g39736,
g3314, g877, g66560, g20981, g22823, g71896, g45607, g1590, g24141, g74646, g58398, g41510, augustus_masked-scaffold00499-abinit-gene-1.5, g18332, g25606, maker-scaffold06836-snap-gene-0.14, g35227, maker-scaffold10918-snap-gene-0.10, g38864, g63474, g5785, augustus_masked-scaffold00165-abinit-gene-1.1, g28604, g60568, g55535,
g44093, g67978, g80223, g36586, maker-scaffold15610-augustus-gene-0.4, maker-scaffold13001-snap-gene-0.7, g44087, g9861, g52761, g7898, maker-scaffold05467-augustus-gene-0.15, g53248, g27784, snap_masked-scaffold08997-abinit-gene-0.6, g28148, g65393, maker-scaffold07241-augustus-gene-0.11, g78282, g67012, g10163, g32361, g54670, g14731, g43052, g11696,
g37811, g71471, snap_masked-scaffold06418-abinit-gene-0.4, g67447, g6422, g61479, maker-scaffold11127-augustus-gene-0.5, g54848, g13458, g17915, maker-scaffold02001-augustus-gene-0.16, maker-scaffold04701-snap-gene-0.17, g8844, g25734, g10339, g66732, g56194, augustus_masked-scaffold04611-abinit-gene-0.3, g29372, g12327, g55672, g58253, maker-scaffold00448-snap-gene-1.18, g18406, g50342,
g29062, g57864, snap_masked-scaffold06944-abinit-gene-0.7, g50604, g6172, g16021, g28099, g44177, g30481, maker-scaffold03173-augustus-gene-0.17, g43059, g68778, maker-scaffold00105-snap-gene-0.43, g39387, g54478, g56475, g45763, g13941, maker-scaffold05282-augustus-gene-0.19, g23277, maker-scaffold04215-augustus-gene-0.15, augustus_masked-scaffold12848-abinit-gene-0.1, g77062, g71894, g47067

Regulon: maker-scaffold01003-augustus-gene-0.45 targets
